Lipopolysaccharide Biosynthesis / Recycling in Lactobacillus hordei DSM 19519
Subsystem of EMBL GEMs Lactobacillus hordei DSM 19519, a genome-scale metabolic model of Lactobacillus hordei DSM 19519. It holds 4 reactions.
The model file names no subsystems; reactions are grouped by the subsystem or pathway that their identifiers have in BiGG, VMH, KEGG or MetaCyc, so a group may be only a fragment of its pathway.

reaction | equation | compartment | EC | gene rule | PMID
OGLT: Galactosyltransferase LPS O antigen biosynthesis | Undecaprenyl phosphate + UDPgalactose => UMP + Undecaprenyl-diphosphate-galactose | cytosol | - | - | -
ORLT: Rhamnosyl transferase LPS O antigen biosynthesis | DTDP-L-rhamnose + Undecaprenyl-diphosphate-galactose => DTDP + H+ + Undecaprenyl-diphosphate-galactose-rhamnose | cytosol | - | - | -
OMLT: Mannosyl transferase LPS O antigen biosynthesis | GDP-D-mannose + Undecaprenyl-diphosphate-galactose-rhamnose => GDP + H+ + Undecaprenyl-diphosphate-galactose-rhamnose-mannose | cytosol | - | - | -
OALT: Abequosyl transferase LPS O antigen biosynthesis | Undecaprenyl-diphosphate-galactose-rhamnose-mannose + CDP-abequose => CDP + H+ + Undecaprenyl diphosphate galactose-rhamnose-mannose-abequose | cytosol | - | - | -